Pentose and glucuronate interconversion in Paenibacillus terrae

Class: Carbohydrate metabolism. Proteins placed by automatic annotation (unreviewed entries).

Member: tagaturonate reductase (EC 1.1.1.58). Genes: uxaB (QD47_07640, A0A0D7X4P1)
  D-altronate + NAD(+) = keto-D-tagaturonate + NADH + H(+) [RHEA:17813]
Member: mannonate dehydratase (EC 4.2.1.8). Genes: uxuA (QD47_08620, A0A0D7X515)
  D-mannonate = 2-dehydro-3-deoxy-D-gluconate + H2O [RHEA:20097]
Member: glucuronate isomerase (EC 5.3.1.12). Genes: uxaC (QD47_07660, A0A0D7X5F6)
  aldehydo-D-galacturonate = keto-D-tagaturonate [RHEA:27702]
  D-glucuronate = D-fructuronate [RHEA:13049]
